CTP biosynthesis via salvage pathway in Paenibacillus vortex V453

Class: Pyrimidine metabolism. Proteins placed by automatic annotation (unreviewed entries).

Sub-pathway: CTP from cytidine
Step 1 of 3: uridine/cytidine kinase (EC 2.7.1.48). Genes: PVOR_04443 (A0A2R9T0L3)
  cytidine + ATP = CMP + ADP + H(+) [RHEA:24674]
  uridine + ATP = UMP + ADP + H(+) [RHEA:16825]
